Gluconeogenesis in Lacticaseibacillus thailandensis DSM 22698 = JCM 13996

Class: Carbohydrate biosynthesis. Proteins placed by automatic annotation (unreviewed entries).

Member: glucose-6-phosphate isomerase (EC 5.3.1.9). Genes: pgi (FD19_GL000621, A0A0R2C9R8)
  alpha-D-glucose 6-phosphate = beta-D-fructose 6-phosphate [RHEA:11816]
Member: triose-phosphate isomerase (EC 5.3.1.1). Genes: tpiA (FD19_GL000702, A0A0R2CAI6)
  D-glyceraldehyde 3-phosphate = dihydroxyacetone phosphate [RHEA:18585]
Member: phosphoenolpyruvate carboxykinase (ATP) (EC 4.1.1.49). Genes: FD19_GL001573 (A0A0R2C548)
  oxaloacetate + ATP = phosphoenolpyruvate + ADP + CO2 [RHEA:18617]
